Glycerophospholipid metabolism in Pseudacidovorax intermedius

Class: Membrane lipid metabolism. Proteins placed by automatic annotation (unreviewed entries).

Member: glycerol-3-phosphate dehydrogenase [NAD(P)(+)] (EC 1.1.1.94); glycerol-3-phosphate dehydrogenase (NAD(+)) (EC 1.1.1.8). Genes: gpsA (NS331_12315, A0A147GV54), gpsA (DFR41_103442, A0A370FJX8)
  sn-glycerol 3-phosphate + NAD(+) = dihydroxyacetone phosphate + NADH + H(+) [RHEA:11092]
  sn-glycerol 3-phosphate + NADP(+) = dihydroxyacetone phosphate + NADPH + H(+) [RHEA:11096]
